Organism: Fragaria vesca
Source: MapMan bin assignment (PLAZA 5.0)

Genes assigned to this bin (1):
- FvH4_1g26160

MapMan bin: Cell cycle organisation > mitosis and meiosis > meiotic recombination > meiotic initiation > chromosome axis protein (ASY3)
Identifier: 13.3.5.1.5
Parent bin: Cell cycle organisation > mitosis and meiosis > meiotic recombination > meiotic initiation
